Organism: Rattus norvegicus (translated from human by orthology)

Regulation collected from pathway and interaction resources:
- A6J4J4 activates [this gene product] [PhosphoSite, RLIMS-P, SIGNOR, SPIKE, Sparser; PMID 26943034, 29914204, 17525332]
- Axl acts on [this gene product] [HINT, HPRD, InnateDB, Lit-BM-17, PhosphoPoint; PMID 12470648, 15964779]
- Dyrk1b acts on [this gene product] [HPRD, InnateDB, IntAct, Lit-BM-17, PhosphoPoint, SPIKE; PMID 14500717, 17145710]
- Met activates [this gene product] [HPRD, Lit-BM-17, PhosphoPoint, SIGNOR, SPIKE, SignaLink3, Wang; PMID 12147692, 23331499]
- Nr3c1 activates [this gene product] [Lit-BM-17, Wang; PMID 12361945]
- Signalling regulators without a cited paper, each activates [this gene product]: Gtf2f1 [Cui2007, Wang]
- A0A0G2JSI8 regulates transcription of [this gene product] [HTRIdb; PMID 20610535]
- Foxp3 regulates transcription of [this gene product] [HTRIdb; PMID 20554955]
- Binding partners, no direction known: A0A0G2JSI8 [CancerCellMap, Cui2007, HINT, HPRD, Lit-BM-17, NetPath, SPIKE, Wang; PMID 12361945, 16595702, 16713569]; A0A8I5ZZ23 [HINT, IntAct, Lit-BM-17; PMID 19788913, 23840749]; Apc [SPIKE; PMID 20936779]; Calb1 [HPRD, Lit-BM-17; PMID 12684061]; Disc1 [HPRD, IntAct, Lit-BM-17, SPIKE; PMID 12812986, 31413325, 17145710]; Entpd1 [HPRD, Lit-BM-17; PMID 16478441]; Gid8 [HINT, Lit-BM-17; PMID 12559565, 17467196, 33905682, 33961781, 35271311, 36621627, 27173435]; Hat1 [Cui2007, Wang]; Itgal [HPRD, SPIKE; PMID 14722085]; Itgb2 [HPRD, IntAct, Lit-BM-17, SPIKE; PMID 14722085]; Mkln1 [HINT, Lit-BM-17; PMID 12559565, 18710924, 35271311, 17467196, 27173435]; Ppp1ca [HINT, Lit-BM-17; PMID 21382349, 22321011]; Ppp1cc [HINT, Lit-BM-17; PMID 21382349, 23080069]; Prkaca [SPIKE; PMID 20936779]; Raf1 [HINT, Lit-BM-17; PMID 16364241, 30795516, 23118896]; Ran [BioGRID, HPRD, Lit-BM-17; PMID 9817760, 11470507]; [this gene product] [BioGRID, HINT, HPRD; PMID 19729516, 12361945, 27622290]; Smad2 [HPRD, SPIKE; PMID 15231748]; Smad3 [HPRD, SPIKE; PMID 15231748]; Smad7 [Cui2007, Wang]; Smad9 [HPRD, SPIKE; PMID 15231748]; Tfrc [HPRD, SPIKE; PMID 14722085]; Tp53 [HINT, Lit-BM-17; PMID 18307271, 22653443]; Traf6 [ELM, Lit-BM-17; PMID 21805090, 24103590]; Uchl1 [HPRD, SPIKE; PMID 12082530, 17145710]; Wnk1 [SPIKE; PMID 20936779]

Target: Ranbp9
Identifier: A0A8I5Y176